Pathway: Phosphotransferase system (PTS) - Paracidovorax avenae
KEGG pathway aaa02060
Organism: Paracidovorax avenae (Prokaryotes > Bacteria > Betaproteobacteria > Paracidovorax)
Projected from a reference pathway through KEGG orthologs, so not all of it need apply to this organism.
Class: Environmental Information Processing > Membrane transport

Interactions and regulation (reference wiring, genes placed by orthology)
* Acav_0422 [ptsI] activates Acav_0421 [ptsH] by phosphorylation.
* Acav_0421 [ptsH] activates Acav_0420 [manXa] by phosphorylation.
* Acav_0420 [manXa] is linked to D-Mannose 6-phosphate (relation type not given).
* Acav_0422 [ptsI] activates Acav_4153 [fruB]/Acav_0421 [ptsH] by phosphorylation.
* Acav_4153 [fruB]/Acav_0421 [ptsH] activates Acav_4151 [fruA] by phosphorylation.
* D-Mannose is linked to Acav_0420 [manXa] (relation type not given).
* Acav_4152 [fruK] is linked to beta-D-Fructose 1,6-bisphosphate (relation type not given).
* Nitrogen is linked to Acav_4477 [ptsN] (relation type not given).

Genes
* Acav_0422: phosphoenolpyruvate-protein phosphotransferase [K08483; EC 2.7.3.9]
* Acav_0421: Phosphotransferase system, phosphocarrier protein HPr [K02784]
* Acav_0420: PTS system fructose subfamily IIA component [K02793; EC 2.7.1.191]
* Acav_4153: phosphoenolpyruvate-protein phosphotransferase [K23993; EC 2.7.3.9, 2.7.1.202]
* Acav_4151: PTS system, fructose subfamily, IIC subunit [K02770; EC 2.7.1.202]
* Acav_4152: 1-phosphofructokinase [K00882; EC 2.7.1.56]
* Acav_4477: putative PTS IIA-like nitrogen-regulatory protein PtsN [K02806; EC 2.7.1.-]
